One subsystem of EMBL GEMs Burkholderia ubonensis MSMB22, a genome-scale metabolic model of Burkholderia ubonensis MSMB22: 20 reactions and 25 genes.
The model file names no subsystems; reactions are grouped by the subsystem or pathway that their identifiers have in BiGG, VMH, KEGG or MetaCyc, so a group may be only a fragment of its pathway.

reaction | equation | compartment | EC | gene rule | PMID
Alcohol dehydrogenase (ethanol, NADP) | Ethanol + Nicotinamide adenine dinucleotide phosphate ⇌ Acetaldehyde + H+ + Nicotinamide adenine dinucleotide phosphate - reduced | cytosol | 1.1.1.1, 1.1.1.184, 1.1.1.2 | WP_045565779.1 or WP_045566997.1 | -
Enolase | D-Glycerate 2-phosphate ⇌ H2O + Phosphoenolpyruvate | cytosol | 4.2.1.11 | WP_006478406.1 | -
Pyruvate kinase | ADP + H+ + Phosphoenolpyruvate → ATP + Pyruvate | cytosol | 2.7.1.40 | WP_042583472.1 or WP_042586210.1 | -
Pyruvate dehydrogenase | Coenzyme A + Nicotinamide adenine dinucleotide + Pyruvate → Acetyl-CoA + CO2 + Nicotinamide adenine dinucleotide - reduced | cytosol | 2.3.1.12 | (WP_010092528.1 and WP_045567493.1 and WP_045567494.1) or (WP_045567493.1 and WP_045567494.1 and WP_045567495.1) | -
Phosphoenolpyruvate synthase | ATP + H2O + Pyruvate → AMP + 2 H+ + Phosphoenolpyruvate + Phosphate | cytosol | 2.7.9.2 | WP_042584283.1 | -
Fructose-bisphosphate aldolase | D-Fructose 1,6-bisphosphate ⇌ Dihydroxyacetone phosphate + Glyceraldehyde 3-phosphate | cytosol | 4.1.2.13 | WP_042586209.1 | -
Triose-phosphate isomerase | Dihydroxyacetone phosphate ⇌ Glyceraldehyde 3-phosphate | cytosol | 5.3.1.1 | WP_045567420.1 | -
Glyceraldehyde-3-phosphate dehydrogenase | Glyceraldehyde 3-phosphate + Nicotinamide adenine dinucleotide + Phosphate ⇌ 3-Phospho-D-glyceroyl phosphate + H+ + Nicotinamide adenine dinucleotide - reduced | cytosol | 1.2.1.59 | WP_010091320.1 | -
Phosphoglycerate kinase | 3-Phospho-D-glycerate + ATP ⇌ 3-Phospho-D-glyceroyl phosphate + ADP | cytosol | 2.7.2.3 | WP_045567249.1 or WP_045567420.1 | -
Fructose-bisphosphatase | D-Fructose 1,6-bisphosphate + H2O → D-Fructose 6-phosphate + Phosphate | cytosol | 3.1.3.11 | WP_042583393.1 | -
Glucose 6 phosphate isomerase | Beta D glucose 6 phosphate ⇌ D-Fructose 6-phosphate | cytosol | 5.3.1.9 | WP_045567659.1 | -
Glucose-6-phosphate isomerase | D-Glucose 6-phosphate ⇌ D-Fructose 6-phosphate | cytosol | 5.3.1.9 | WP_045567659.1 | -
Hexokinase (D-glucose:ATP) | ATP + D-Glucose → ADP + D-Glucose 6-phosphate + H+ | cytosol | 2.7.1.2 | WP_042583358.1 or WP_045566194.1 | -
PEPCK re | GTP + Oxaloacetate → CO2 + GDP + Phosphoenolpyruvate | cytosol | 4.1.1.32 | WP_045564940.1 | -
Phosphoglycerate mutase | D-Glycerate 2-phosphate ⇌ 3-Phospho-D-glycerate | cytosol | 5.4.2.12 | WP_010090589.1 or WP_045563740.1 | -
1,4-alpha-glucan branching enzyme (glycogen -> bglycogen) | Glycogen → Branching glycogen | cytosol | 2.4.1.18 | WP_045564817.1 | -
Glycogen debranching enzyme (bglycogen -> glycogen) | Branching glycogen → Glycogen | cytosol | 2.4.1.18 | WP_045564816.1 | -
Glycogen phosphorylase | Glycogen + Phosphate → D-Glucose 1-phosphate | cytosol | - | - | -
Glucose-1-phosphate adenylyltransferase | ATP + D-Glucose 1-phosphate + H+ → ADPglucose + Diphosphate | cytosol | 2.7.7.27 | WP_042583768.1 | -
Glycogen synthase (ADPGlc) | ADPglucose → ADP + Glycogen + H+ | cytosol | 2.4.1.21 | WP_045564653.1 | -

Subsystem: Glycolysis / Gluconeogenesis